Glycolysis in Spiroplasma poulsonii

Class: Carbohydrate degradation. Proteins placed by automatic annotation (unreviewed entries).

Sub-pathway: D-glyceraldehyde 3-phosphate and glycerone phosphate from D-glucose
Step 2 of 4: glucose-6-phosphate isomerase (EC 5.3.1.9). Genes: pgi (SMSRO_SF004700, A0A2P6FB48)
  alpha-D-glucose 6-phosphate = beta-D-fructose 6-phosphate [RHEA:11816]
Step 3 of 4: 6-phosphofructokinase (EC 2.7.1.11). Genes: pfkA (SMSRO_SF009700, A0A2P6FCI5)
  beta-D-fructose 6-phosphate + ATP = beta-D-fructose 1,6-bisphosphate + ADP + H(+) [RHEA:16109]

Sub-pathway: D-glyceraldehyde 3-phosphate from glycerone phosphate
Step 1 of 1: triose-phosphate isomerase (EC 5.3.1.1). Genes: tpiA (SMSRO_SF003850, A0A2P6FAX0)
  D-glyceraldehyde 3-phosphate = dihydroxyacetone phosphate [RHEA:18585]

Sub-pathway: pyruvate from D-glyceraldehyde 3-phosphate
Step 2 of 5: phosphoglycerate kinase (EC 2.7.2.3). Genes: pgk (SMSRO_SF021430, A0A2P6FFK2)
  (2R)-3-phosphoglycerate + ATP = (2R)-3-phospho-glyceroyl phosphate + ADP [RHEA:14801]
Step 3 of 5: phosphoglycerate mutase (2,3-diphosphoglycerate-dependent) (EC 5.4.2.11); phosphoglycerate mutase (2,3-diphosphoglycerate-independent) (EC 5.4.2.12). Genes: gpmI (SMSRO_SF006570, A0A2P6FBM5)
  (2R)-2-phosphoglycerate = (2R)-3-phosphoglycerate [RHEA:15901]
Step 4 of 5: phosphopyruvate hydratase (EC 4.2.1.11). Genes: eno (SMSRO_SF018480, A0A2P6FET8)
  (2R)-2-phosphoglycerate = phosphoenolpyruvate + H2O [RHEA:10164]
Step 5 of 5: pyruvate kinase (EC 2.7.1.40). Genes: pyk (SMSRO_SF009710, A0A2P6FCH0)
  pyruvate + ATP = phosphoenolpyruvate + ADP + H(+) [RHEA:18157]
